KDO(2)-lipid A biosynthesis in Vibrio celticus

Class: Glycolipid biosynthesis. Proteins placed by automatic annotation (unreviewed entries).

Sub-pathway: KDO(2)-lipid A from CMP-3-deoxy-D-manno-octulosonate and lipid IV(A)
Step 3 of 4: Kdo2-lipid IVA acyltransferase (EC 2.3.1.241). Genes: htrB (VCE7224_01390, A0A1C3JC05)
  an alpha-Kdo-(2->4)-alpha-Kdo-(2->6)-lipid IVA + a fatty acyl-[ACP] = an alpha-Kdo-(2->4)-alpha-Kdo-(2->6)-(acyl)-lipid IVA + holo-[ACP] [RHEA:69396]
Step 4 of 4: acyl-Kdo2-lipid IVA acyltransferase (EC 2.3.1.243). Genes: msbB (VCE7224_01413, A0A1C3JC15)
  an alpha-Kdo-(2->4)-alpha-Kdo-(2->6)-(acyl)-lipid IVA + a fatty acyl-[ACP] = an alpha-Kdo-(2->4)-alpha-Kdo-(2->6)-lipid A + holo-[ACP] [RHEA:69400]

Not placed at a step:
Other members. Genes: acpP_3 (VCE7224_02879, A0A1C3JGE2)
